phaeogem Ectocarpus subulatus: UTP and CTP dephosphorylation I
Organism: Ectocarpus subulatus
7 reactions and 162 genes.

1. UTP:ammonia ligase(ADP-forming) (CTPSYN-RXN)
   ATP + UTP + L-glutamine + H2O → 2 H+ + ADP + phosphate + CTP + L-glutamate  (cytosol)
   Genes: (EsuBft755_7) or (EsuBft76_21) or (EsuBft1500_2) or (EsuBft491_5)

2. CTP diphosphohydrolase (RXN-12195)
   H2O + CTP → H+ + phosphate + CDP  (cytosol)
   Genes: (EsuBft102_14) or (EsuBft159_21) or (EsuBft652_9) or (EsuBft893_6) or (EsuBft1933_5) or (EsuBft652_13) or (EsuBft1933_3) or (EsuBft331_4) or (EsuBft1688_9) or (EsuBft592_5) or (EsuBft66_21) or (EsuBft282_14) or (EsuBft123_14) or (EsuBft592_6) or (EsuBft893_4) or (EsuBft893_9) or (EsuBft1160_5) or (EsuBft337_10) or (EsuBft1076_6) or (EsuBft360_4) or (EsuBft233_18) or (EsuBft1066_4) or (EsuBft102_10) or (EsuBft736_10) or (EsuBft666_13) or (EsuBft117_7) or (EsuBft2946_5) or (EsuBft1160_6) or (EsuBft893_5) or (EsuBft893_8) or (EsuBft1815_2) or (EsuBft2946_6) or (EsuBft348_11) or (EsuBft310_2) or (EsuBft1076_5) or (EsuBft2174_3) or (EsuBft445_10) or (EsuBft382_12) or (EsuBft615_4) or (EsuBft133_23) or (EsuBft284_12) or (EsuBft193_24) or (EsuBft1729_3) or (EsuBft628_6) or (EsuBft652_10) or (EsuBft275_14) or (EsuBft284_15) or (EsuBft2174_4) or (EsuBft799_3) or (EsuBft2976_3) or (EsuBft668_3) or (EsuBft2174_2) or (EsuBft539_12) or (EsuBft284_11) or (EsuBft433_16) or (EsuBft284_14) or (EsuBft331_5) or (EsuBft2946_4) or (EsuBft1933_4) or (EsuBft241_7) or (EsuBft165_16) or (EsuBft206_14) or (EsuBft1572_7) or (EsuBft1160_4) or (EsuBft2946_3) or (EsuBft102_13) or (EsuBft284_10) or (EsuBft921_6) or (EsuBft3411_2) or (EsuBft592_4) or (EsuBft1024_7) or (EsuBft284_13) or (EsuBft133_22) or (EsuBft893_7) or (EsuBft2976_2) or (EsuBft539_11) or (EsuBft3190_2) or (EsuBft2174_5) or (EsuBft123_15) or (EsuBft1815_3) or (EsuBft284_16) or (EsuBft1796_4) or (EsuBft592_8) or (EsuBft554_15) or (EsuBft1024_8) or (EsuBft2174_6) or (EsuBft111_12) or (EsuBft444_4) or (EsuBft2946_2) or (EsuBft5527_2) or (EsuBft360_3) or (EsuBft1796_3) or (EsuBft665_6) or (EsuBft678_11) or (EsuBft4223_2) or (EsuBft665_7) or (EsuBft392_2) or (EsuBft5493_2) or (EsuBft3624_2) or (EsuBft893_3) or (EsuBft34_13) or (EsuBft360_5) or (EsuBft592_7) or (EsuBft32_49) or (EsuBft1120_7) or (EsuBft102_12) or (EsuBft193_23) or (EsuBft758_7) or (EsuBft652_12) or (EsuBft66_22) or (EsuBft652_11) or (EsuBft5527_3) or (EsuBft758_8) or (EsuBft445_9) or (EsuBft1572_8) or (EsuBft719_18) or (EsuBft270_13) or (EsuBft893_2) or (EsuBft40_23) or (EsuBft159_20) or (EsuBft102_11) or (EsuBft1851_6) or (EsuBft32_50) or (EsuBft554_16) or (EsuBft1688_8) or (EsuBft652_8) or (EsuBft799_2)

3. CDP diphosphohydrolase (RXN-12198)
   CDP + H2O → phosphate + CMP + H+  (cytosol)
   Genes: (EsuBft1785_6 and EsuBft2484_4) or (EsuBft576_3) or (EsuBft1785_6) or (EsuBft2262_2) or (EsuBft2546_2) or (EsuBft135_23 and EsuBft135_22) or (EsuBft2484_4) or (EsuBft561_2) or (EsuBft561_4) or (EsuBft561_5) or (EsuBft543_2) or (EsuBft561_3)

4. UTP diphosphohydrolase (RXN-12196)
   H2O + UTP → H+ + phosphate + UDP  (cytosol)
   Genes: (EsuBft102_14) or (EsuBft159_21) or (EsuBft893_6) or (EsuBft652_9) or (EsuBft1933_5) or (EsuBft652_13) or (EsuBft1933_3) or (EsuBft331_4) or (EsuBft1688_9) or (EsuBft592_5) or (EsuBft66_21) or (EsuBft282_14) or (EsuBft123_14) or (EsuBft592_6) or (EsuBft893_4) or (EsuBft893_9) or (EsuBft1160_5) or (EsuBft337_10) or (EsuBft1076_6) or (EsuBft360_4) or (EsuBft233_18) or (EsuBft1066_4) or (EsuBft102_10) or (EsuBft736_10) or (EsuBft666_13) or (EsuBft117_7) or (EsuBft2946_5) or (EsuBft1160_6) or (EsuBft893_5) or (EsuBft893_8) or (EsuBft1815_2) or (EsuBft2946_6) or (EsuBft348_11) or (EsuBft310_2) or (EsuBft1076_5) or (EsuBft2174_3) or (EsuBft445_10) or (EsuBft382_12) or (EsuBft615_4) or (EsuBft133_23) or (EsuBft284_12) or (EsuBft193_24) or (EsuBft1729_3) or (EsuBft628_6) or (EsuBft275_14) or (EsuBft2174_4) or (EsuBft284_15) or (EsuBft652_10) or (EsuBft799_3) or (EsuBft2976_3) or (EsuBft668_3) or (EsuBft2174_2) or (EsuBft539_12) or (EsuBft284_11) or (EsuBft433_16) or (EsuBft284_14) or (EsuBft331_5) or (EsuBft2946_4) or (EsuBft1933_4) or (EsuBft241_7) or (EsuBft165_16) or (EsuBft206_14) or (EsuBft1572_7) or (EsuBft1160_4) or (EsuBft2946_3) or (EsuBft102_13) or (EsuBft284_10) or (EsuBft921_6) or (EsuBft3411_2) or (EsuBft592_4) or (EsuBft1024_7) or (EsuBft284_13) or (EsuBft133_22) or (EsuBft893_7) or (EsuBft2976_2) or (EsuBft539_11) or (EsuBft3190_2) or (EsuBft2174_5) or (EsuBft123_15) or (EsuBft1815_3) or (EsuBft284_16) or (EsuBft1796_4) or (EsuBft592_8) or (EsuBft554_15) or (EsuBft1024_8) or (EsuBft2174_6) or (EsuBft111_12) or (EsuBft444_4) or (EsuBft2946_2) or (EsuBft5527_2) or (EsuBft360_3) or (EsuBft1796_3) or (EsuBft665_6) or (EsuBft678_11) or (EsuBft4223_2) or (EsuBft665_7) or (EsuBft392_2) or (EsuBft5493_2) or (EsuBft3624_2) or (EsuBft893_3) or (EsuBft34_13) or (EsuBft360_5) or (EsuBft592_7) or (EsuBft32_49) or (EsuBft1120_7) or (EsuBft102_12) or (EsuBft193_23) or (EsuBft758_7) or (EsuBft652_12) or (EsuBft66_22) or (EsuBft652_11) or (EsuBft5527_3) or (EsuBft758_8) or (EsuBft445_9) or (EsuBft1572_8) or (EsuBft719_18) or (EsuBft270_13) or (EsuBft893_2) or (EsuBft40_23) or (EsuBft159_20) or (EsuBft32_50) or (EsuBft1851_6) or (EsuBft102_11) or (EsuBft554_16) or (EsuBft1688_8) or (EsuBft652_8) or (EsuBft799_2)

5. UDP diphosphohydrolase (RXN-12197)
   UDP + H2O → phosphate + UMP + H+  (cytosol)
   Genes: (EsuBft576_3) or (EsuBft1785_6) or (EsuBft2262_2) or (EsuBft2546_2) or (EsuBft1785_6 and EsuBft2484_4) or (EsuBft135_23 and EsuBft135_22) or (EsuBft2484_4) or (EsuBft561_2) or (EsuBft561_4) or (EsuBft561_5) or (EsuBft543_2) or (EsuBft561_3)

6. Uridine 5'-monophosphate phosphohydrolase (RXN-14025)
   UMP + H2O → uridine + phosphate  (cytosol)
   Genes: (EsuBft751_15) or (EsuBft298_2) or (EsuBft776_13) or (EsuBft2520_3) or (EsuBft1272_3) or (EsuBft124_4) or (EsuBft731_2) or (EsuBft2286_2) or (EsuBft4179_2) or (EsuBft891_3) or (EsuBft447_17) or (EsuBft329_3) or (EsuBft124_5) or (EsuBft447_18) or (EsuBft311_2) or (EsuBft124_6) or (EsuBft447_19) or (EsuBft2520_4) or (EsuBft4521_2)

7. Cytidine-5'-monophosphate phosphohydrolase (RXN-14026)
   CMP + H2O → cytidine + phosphate  (cytosol)
   Genes: (EsuBft751_15) or (EsuBft298_2) or (EsuBft776_13) or (EsuBft2520_3) or (EsuBft1272_3) or (EsuBft124_4) or (EsuBft731_2) or (EsuBft2286_2) or (EsuBft4179_2) or (EsuBft891_3) or (EsuBft447_17) or (EsuBft329_3) or (EsuBft124_5) or (EsuBft447_18) or (EsuBft311_2) or (EsuBft124_6) or (EsuBft447_19) or (EsuBft2520_4) or (EsuBft4521_2)

Genes: EsuBft755_7, EsuBft76_21, EsuBft1500_2, EsuBft491_5, EsuBft102_14, EsuBft159_21, EsuBft652_9, EsuBft893_6, EsuBft1933_5, EsuBft652_13, EsuBft1933_3, EsuBft331_4, EsuBft1688_9, EsuBft592_5, EsuBft66_21, EsuBft282_14, EsuBft123_14, EsuBft592_6, EsuBft893_4, EsuBft893_9, EsuBft1160_5, EsuBft337_10, EsuBft1076_6, EsuBft360_4, EsuBft233_18, EsuBft1066_4, EsuBft102_10, EsuBft736_10, EsuBft666_13, EsuBft117_7, EsuBft2946_5, EsuBft1160_6, EsuBft893_5, EsuBft893_8, EsuBft1815_2, EsuBft2946_6, EsuBft348_11, EsuBft310_2, EsuBft1076_5, EsuBft2174_3, EsuBft445_10, EsuBft382_12, EsuBft615_4, EsuBft133_23, EsuBft284_12, EsuBft193_24, EsuBft1729_3, EsuBft628_6, EsuBft652_10, EsuBft275_14, EsuBft284_15, EsuBft2174_4, EsuBft799_3, EsuBft2976_3, EsuBft668_3, EsuBft2174_2, EsuBft539_12, EsuBft284_11, EsuBft433_16, EsuBft284_14, EsuBft331_5, EsuBft2946_4, EsuBft1933_4, EsuBft241_7, EsuBft165_16, EsuBft206_14, EsuBft1572_7, EsuBft1160_4, EsuBft2946_3, EsuBft102_13, EsuBft284_10, EsuBft921_6, EsuBft3411_2, EsuBft592_4, EsuBft1024_7, EsuBft284_13, EsuBft133_22, EsuBft893_7, EsuBft2976_2, EsuBft539_11, EsuBft3190_2, EsuBft2174_5, EsuBft123_15, EsuBft1815_3, EsuBft284_16, EsuBft1796_4, EsuBft592_8, EsuBft554_15, EsuBft1024_8, EsuBft2174_6, EsuBft111_12, EsuBft444_4, EsuBft2946_2, EsuBft5527_2, EsuBft360_3, EsuBft1796_3, EsuBft665_6, EsuBft678_11, EsuBft4223_2, EsuBft665_7, EsuBft392_2, EsuBft5493_2, EsuBft3624_2, EsuBft893_3, EsuBft34_13, EsuBft360_5, EsuBft592_7, EsuBft32_49, EsuBft1120_7, EsuBft102_12, EsuBft193_23, EsuBft758_7, EsuBft652_12, EsuBft66_22, EsuBft652_11, EsuBft5527_3, EsuBft758_8, EsuBft445_9, EsuBft1572_8, EsuBft719_18, EsuBft270_13, EsuBft893_2, EsuBft40_23, EsuBft159_20, EsuBft102_11, EsuBft1851_6, EsuBft32_50, EsuBft554_16, EsuBft1688_8, EsuBft652_8, EsuBft799_2, EsuBft576_3, EsuBft1785_6, EsuBft2262_2, EsuBft2546_2, EsuBft2484_4, EsuBft135_23, EsuBft135_22, EsuBft561_2, EsuBft561_4, EsuBft561_5, EsuBft543_2, EsuBft561_3, EsuBft751_15, EsuBft298_2, EsuBft776_13, EsuBft2520_3, EsuBft1272_3, EsuBft124_4, EsuBft731_2, EsuBft2286_2, EsuBft4179_2, EsuBft891_3, EsuBft447_17, EsuBft329_3, EsuBft124_5, EsuBft447_18, EsuBft311_2, EsuBft124_6, EsuBft447_19, EsuBft2520_4, EsuBft4521_2